A KEGG organism pathway
Organism: Methylomarinum roseum (Prokaryotes > Bacteria > other Gammaproteobacteria > Methylomarinum)
The steps and any description are KEGG's general ones. This genome's genes are matched to them by orthology.

Reactions
  di-trans,poly-cis-Undecaprenyl diphosphate => di-trans,poly-cis-Undecaprenyl phosphate. di-trans,poly-cis-Undecaprenyl diphosphate + H2O <=> di-trans,poly-cis-Undecaprenyl phosphate + Orthophosphate (R05627, EC 3.6.1.27). Catalysed by undecaprenyl-diphosphatase: Q9L42_017960; undecaprenyl-diphosphatase: Q9L42_002345.
  UDP-N-acetyl-alpha-D-glucosamine => UDP-2-acetamido-4-dehydro-2,6-dideoxyglucose. UDP-N-acetyl-alpha-D-glucosamine <=> UDP-2-acetamido-4-dehydro-2,6-dideoxyglucose + H2O (R10266, EC 4.2.1.135). Catalysed by UDP-N-acetylglucosamine 4,6-dehydratase: Q9L42_002915.

This pathway is Teichoic acid biosynthesis - Methylomarinum roseum.
KEGG pathway mech00552
Class: Metabolism > Glycan biosynthesis and metabolism

Teichoic acids (TAs) are a class of cell surface glycopolymers found in the cell wall of Gram-positive bacteria. They are anionic polymers consisting of glycerol phosphate (GroP) or ribitol phosphate (RboP) repeat units linked by phosphodiester bonds. There are two types of teichoic acids: wall teichoic acid (WTA), which is attached to peptidoglycan by a disaccharide linkage unit, and lipoteichoic acid (LTA), which is attached to the plasma membrane by the Glc-DAG anchor. The repat units of both WTA and LTA may further be modified by glycosyl residues and/or D-alanine esters, generating structural variations.
